Organism: Mus musculus (translated from human by orthology)
Evidence: text mining, prediction, high-throughput screens or automatic expansion of pathway diagrams; not curated as such by hand

Text-mined or predicted regulation:
Transcription factors without a cited paper, each regulates transcription of [this gene product]: Ctcf, Egr1, Esr1 [PAZAR, DoRothEA confidence D]; Prdm14 [HOCOMOCO, PAZAR, DoRothEA confidence C]

Target: Hcrtr1
Identifier: P58307
Protein name: Orexin/Hypocretin receptor type 1